(R,R)-butane-2,3-diol biosynthesis in Clostridium tyrobutyricum DIVETGP

Class: Polyol metabolism. Proteins placed by automatic annotation (unreviewed entries).

Sub-pathway: (R,R)-butane-2,3-diol from pyruvate
Step 2 of 3: acetolactate decarboxylase (EC 4.1.1.5). Genes: CTDIVETGP_2387 (W6NK98)
  (2S)-2-acetolactate + H(+) = (R)-acetoin + CO2 [RHEA:21580]
